Organism: Ursus americanus. Proteins placed by automatic annotation (unreviewed entries).

Member: very-long-chain 3-oxoacyl-CoA synthase (EC 2.3.1.199). Genes: ELOVL2 (A0A452RQC2), ELOVL3 (A0A452SVV7)
  a very-long-chain acyl-CoA + malonyl-CoA + H(+) = a very-long-chain 3-oxoacyl-CoA + CO2 + CoA [RHEA:32727]
Member: very-long-chain 3-oxoacyl-CoA synthase (EC 2.3.1.199). Genes: ELOVL5 (A0A452RYQ5)
  a very-long-chain acyl-CoA + malonyl-CoA + H(+) = a very-long-chain 3-oxoacyl-CoA + CO2 + CoA [RHEA:32727]
  (5Z,8Z,11Z,14Z)-eicosatetraenoyl-CoA + malonyl-CoA + H(+) = (7Z,10Z,13Z,16Z)-3-oxodocosatetraenoyl-CoA + CO2 + CoA [RHEA:36475]
  (9Z,12Z,15Z)-octadecatrienoyl-CoA + malonyl-CoA + H(+) = (11Z,14Z,17Z)-3-oxoeicosatrienoyl-CoA + CO2 + CoA [RHEA:36523]
  (9Z,12Z)-octadecadienoyl-CoA + malonyl-CoA + H(+) = (11Z,14Z)-3-oxoicosa-11,14-dienoyl-CoA + CO2 + CoA [RHEA:36503]
  (9Z)-octadecenoyl-CoA + malonyl-CoA + H(+) = 3-oxo-(11Z)-eicosenoyl-CoA + CO2 + CoA [RHEA:36511]
  (6Z,9Z,12Z,15Z)-octadecatetraenoyl-CoA + malonyl-CoA + H(+) = 3-oxo-(8Z,11Z,14Z,17Z)-eicosatetraenoyl-CoA + CO2 + CoA [RHEA:35391]
  (9Z)-hexadecenoyl-CoA + malonyl-CoA + H(+) = 3-oxo-(11Z)-octadecenoyl-CoA + CO2 + CoA [RHEA:39675]
  (6Z,9Z,12Z)-octadecatrienoyl-CoA + malonyl-CoA + H(+) = 3-oxo-(8Z,11Z,14Z)-eicosatrienoyl-CoA + CO2 + CoA [RHEA:35379]
  (11Z)-octadecenoyl-CoA + malonyl-CoA + H(+) = 3-oxo-(13Z)-eicosenoyl-CoA + CO2 + CoA [RHEA:39679]
Member: acyl-CoA (8-3)-desaturase (EC 1.14.19.44). Genes: FADS1 (A0A452RXG9)
  (8Z,11Z,14Z,17Z)-eicosatetraenoyl-CoA + 2 Fe(II)-[cytochrome b5] + O2 + 2 H(+) = (5Z,8Z,11Z,14Z,17Z)-eicosapentaenoyl-CoA + 2 Fe(III)-[cytochrome b5] + 2 H2O [RHEA:46420]
  (8Z,11Z,14Z)-eicosatrienoyl-CoA + 2 Fe(II)-[cytochrome b5] + O2 + 2 H(+) = (5Z,8Z,11Z,14Z)-eicosatetraenoyl-CoA + 2 Fe(III)-[cytochrome b5] + 2 H2O [RHEA:46424]
  (11E)-octadecenoyl-CoA + 2 Fe(II)-[cytochrome b5] + O2 + 2 H(+) = (5Z,11E)-octadecadienoyl-CoA + 2 Fe(III)-[cytochrome b5] + 2 H2O [RHEA:46060]
Other members. Genes: FADS3 (A0A452QCC5), ENSUAMG00000013827.1 (A0A452RF17)

Pathway: polyunsaturated fatty acid biosynthesis (lipid metabolism) in Ursus americanus.
